# Vesicle trafficking > endocytic trafficking

Organism: Physcomitrium patens
Source: MapMan bin assignment (PLAZA 5.0)

Vesicle trafficking > endocytic trafficking > ESCRT-mediated sorting (40):
- LOC112272742 (vacuolar protein-sorting-associated protein 37 homolog 2)
- LOC112273379 (ESCRT-related protein CHMP1B)
- LOC112273709 (ESCRT-related protein CHMP1)
- LOC112275455 (vacuolar protein sorting-associated protein 2 homolog 3)
- LOC112275677 (vacuolar protein sorting-associated protein 36)
- LOC112276900 (uncharacterized LOC112276900)
- LOC112278760 (vacuolar protein-sorting-associated protein 37 homolog 2)
- LOC112278780 (protein SUPPRESSOR OF K(+) TRANSPORT GROWTH DEFECT 1)
- LOC112278809 (vacuolar protein sorting-associated protein 20 homolog 1)
- LOC112279217 (SH3 domain-containing protein 2)
- LOC112279590 (vacuolar protein sorting-associated protein 2 homolog 3)
- LOC112280087 (vacuolar protein sorting-associated protein 32 homolog 1)
- LOC112281888 (vacuolar protein sorting-associated protein 32 homolog 1)
- LOC112285358 (ESCRT-related protein CHMP1B)
- LOC112285904 (vacuolar protein sorting-associated protein 32 homolog 1)
- LOC112286625 (vacuolar protein sorting-associated protein 24 homolog 1)
- LOC112286746 (uncharacterized LOC112286746)
- LOC112287473 (ESCRT-related protein CHMP1B)
- LOC112287657 (uncharacterized LOC112287657)
- LOC112288022 (vacuolar protein sorting-associated protein 22 homolog 1)
- LOC112289775 (vacuolar protein sorting-associated protein 32 homolog 1)
- LOC112289965 (protein HOMOLOG OF MAMMALIAN LYST-INTERACTING PROTEIN 5)
- LOC112290251 (vacuolar protein sorting-associated protein 2 homolog 3)
- LOC112290262 (protein SUPPRESSOR OF K(+) TRANSPORT GROWTH DEFECT 1)
- LOC112290738 (vacuolar protein sorting-associated protein 2 homolog 1)
- LOC112290972 (vacuolar protein sorting-associated protein 28 homolog 1)
- LOC112291266 (protein FREE1)
- LOC112291321 (vacuolar protein-sorting-associated protein 37 homolog 1)
- LOC112291611 (SH3 domain-containing protein 2)
- LOC112291901 (uncharacterized LOC112291901)
- LOC112292143 (vacuolar protein sorting-associated protein 24 homolog 1)
- LOC112292225 (vacuolar protein sorting-associated protein 25)
- LOC112292298 (uncharacterized LOC112292298)
- LOC112293628 (protein ELC-like)
- LOC112293770 (SH3 domain-containing protein 2)
- LOC112294193 (vacuolar protein sorting-associated protein 28 homolog 2)
- LOC112294207 (vacuolar protein-sorting-associated protein 37 homolog 2)
- Pp3c27_2180
- Pp3c27_2240
- Pp3c3_3880

Vesicle trafficking > endocytic trafficking > Retromer-mediated protein recycling (13):
- LOC112274149 (vacuolar protein sorting-associated protein 26A)
- LOC112278697 (vacuolar protein sorting-associated protein 35B)
- LOC112290675 (uncharacterized LOC112290675)
- LOC112273989 (uncharacterized LOC112273989)
- LOC112276168 (uncharacterized LOC112276168)
- LOC112274718 (vacuolar protein sorting-associated protein 26A)
- LOC112288925 (vacuolar protein sorting-associated protein 29)
- LOC112284197 (vacuolar protein sorting-associated protein 29)
- LOC112278898 (sorting nexin 2B)
- LOC112272941 (biogenesis of lysosome-related organelles complex 1 subunit 1)
- LOC112294528 (vacuolar protein sorting-associated protein 35B)
- LOC112281723 (sorting nexin 1)
- LOC112296058 (vacuolar protein sorting-associated protein 26B)

Vesicle trafficking > endocytic trafficking > ubiquitylated cargo adaptation (10):
LOC112273386, LOC112275977, LOC112276362, LOC112278764, LOC112282033, LOC112284108, LOC112288537, LOC112290655, Pp3c17_10020, Pp3c8_14930

Vesicle trafficking > endocytic trafficking > endocytic recycling (2):
- LOC112273400 (EH domain-containing protein 1)
- LOC112276603 (EH domain-containing protein 1)

Vesicle trafficking > endocytic trafficking > clathrin-independent machinery (1):
- LOC112279434 (flotillin-like protein 3)

Identifier: 22.4
Parent bin: Vesicle trafficking
Child terms with annotated genes: Vesicle trafficking > endocytic trafficking > ESCRT-mediated sorting (40); Vesicle trafficking > endocytic trafficking > Retromer-mediated protein recycling (13); Vesicle trafficking > endocytic trafficking > ubiquitylated cargo adaptation (10); Vesicle trafficking > endocytic trafficking > endocytic recycling (2); Vesicle trafficking > endocytic trafficking > clathrin-independent machinery (1)
